Protein lipoylation via exogenous pathway in Phoenicopterus ruber ruber

Class: Protein modification. Proteins placed by automatic annotation (unreviewed entries).

Sub-pathway: protein N(6)-(lipoyl)lysine from lipoate
Step 2 of 2: lipoyl amidotransferase (EC 2.3.1.200). Genes: N337_06792 (A0A091UGM9)
  N(6)-[(R)-lipoyl]-L-lysyl-[glycine-cleavage complex H protein] + L-lysyl-[lipoyl-carrier protein] = L-lysyl-[glycine-cleavage complex H protein] + N(6)-[(R)-lipoyl]-L-lysyl-[lipoyl-carrier protein] [RHEA:16413]
  (R)-lipoyl-5'-AMP + L-lysyl-[lipoyl-carrier protein] = N(6)-[(R)-lipoyl]-L-lysyl-[lipoyl-carrier protein] + AMP + 2 H(+) [RHEA:20473]
